L-lysine biosynthesis via DAP pathway in Terrilactibacillus tamarindi

Class: Amino-acid biosynthesis. Proteins placed by automatic annotation (unreviewed entries).

Sub-pathway: (S)-tetrahydrodipicolinate from L-aspartate
Step 1 of 4: aspartate kinase (EC 2.7.2.4). Genes: GMB86_06700 (A0A6N8CNY6), GMB86_05160 (A0A6N8CP37), dapG (GMB86_12680, A0A6N8CS36)
  L-aspartate + ATP = 4-phospho-L-aspartate + ADP [RHEA:23776]
Step 2 of 4: aspartate-semialdehyde dehydrogenase (EC 1.2.1.11). Genes: asd (GMB86_12675, A0A6N8CT23)
  L-aspartate 4-semialdehyde + phosphate + NADP(+) = 4-phospho-L-aspartate + NADPH + H(+) [RHEA:24284]
Step 3 of 4: 4-hydroxy-tetrahydrodipicolinate synthase (EC 4.3.3.7). Genes: dapA (GMB86_12685, A0A6N8CRP9)
  L-aspartate 4-semialdehyde + pyruvate = (2S,4S)-4-hydroxy-2,3,4,5-tetrahydrodipicolinate + H2O + H(+) [RHEA:34171]
Step 4 of 4: 4-hydroxy-tetrahydrodipicolinate reductase (EC 1.17.1.8). Genes: dapB (GMB86_11515, A0A6N8CU45)
  (S)-2,3,4,5-tetrahydrodipicolinate + NADP(+) + H2O = (2S,4S)-4-hydroxy-2,3,4,5-tetrahydrodipicolinate + NADPH + H(+) [RHEA:35331]
  (S)-2,3,4,5-tetrahydrodipicolinate + NAD(+) + H2O = (2S,4S)-4-hydroxy-2,3,4,5-tetrahydrodipicolinate + NADH + H(+) [RHEA:35323]

Sub-pathway: LL-2,6-diaminopimelate from (S)-tetrahydrodipicolinate (acetylase route)
Step 1 of 3: tetrahydrodipicolinate N-acetyltransferase (EC 2.3.1.89). Genes: dapD (GMB86_08090, A0A6N8CP78)
  (S)-2,3,4,5-tetrahydrodipicolinate + acetyl-CoA + H2O = L-2-acetamido-6-oxoheptanedioate + CoA [RHEA:13085]
Step 3 of 3: N-acetyldiaminopimelate deacetylase (EC 3.5.1.47). Genes: GMB86_08095 (A0A6N8CQM5)
  N-acetyl-(2S,6S)-2,6-diaminopimelate + H2O = (2S,6S)-2,6-diaminopimelate + acetate [RHEA:20405]

Sub-pathway: LL-2,6-diaminopimelate from (S)-tetrahydrodipicolinate (succinylase route)
Step 3 of 3: succinyl-diaminopimelate desuccinylase (EC 3.5.1.18). Genes: GMB86_14495 (A0A6N8CVE2)
  N-succinyl-(2S,6S)-2,6-diaminopimelate + H2O = (2S,6S)-2,6-diaminopimelate + succinate [RHEA:22608]

Sub-pathway: DL-2,6-diaminopimelate from LL-2,6-diaminopimelate
Step 1 of 1: diaminopimelate epimerase (EC 5.1.1.7). Genes: dapF (GMB86_01350, A0A6N8CLA4)
  (2S,6S)-2,6-diaminopimelate = meso-2,6-diaminopimelate [RHEA:15393]

Sub-pathway: L-lysine from DL-2,6-diaminopimelate
Step 1 of 1: diaminopimelate decarboxylase (EC 4.1.1.20). Genes: lysA (GMB86_04275, A0A6N8CMH9)
  meso-2,6-diaminopimelate + H(+) = L-lysine + CO2 [RHEA:15101]
